UDP-alpha-D-glucuronate biosynthesis in Picathartes gymnocephalus

Class: Nucleotide-sugar biosynthesis. Proteins placed by automatic annotation (unreviewed entries).

Sub-pathway: UDP-alpha-D-glucuronate from UDP-alpha-D-glucose
Step 1 of 1: UDP-glucose 6-dehydrogenase (EC 1.1.1.22). Genes: Ugdh (PICGYM_R09423, A0A851BD72)
  UDP-alpha-D-glucose + 2 NAD(+) + H2O = UDP-alpha-D-glucuronate + 2 NADH + 3 H(+) [RHEA:23596]
